One subsystem of EMBL GEMs Clostridium arbusti SL206, a genome-scale metabolic model of Clostridium arbusti SL206: 44 reactions and 9 genes.
The model file names no subsystems; reactions are grouped by the subsystem or pathway that their identifiers have in BiGG, VMH, KEGG or MetaCyc, so a group may be only a fragment of its pathway.

1. Acyl-CoA dehydrogenase (butanoyl-CoA), EC 1.3.99.3
   Butanoyl-CoA + Flavin adenine dinucleotide oxidized <=> Crotonoyl-CoA + Flavin adenine dinucleotide reduced  (cytosol)
   Genes: WP_010238382.1

2. 3-hydroxyacyl-CoA dehydratase (3-hydroxybutanoyl-CoA), EC 4.2.1.55
   (S)-3-Hydroxybutanoyl-CoA <=> Crotonoyl-CoA + H2O  (cytosol)
   Genes: WP_010237090.1

3. Acyl-CoA dehydrogenase (hexanoyl-CoA), EC 1.3.99.3
   Flavin adenine dinucleotide oxidized + Hexanoyl-CoA (n-C6:0CoA) <=> Flavin adenine dinucleotide reduced + Trans-Hex-2-enoyl-CoA  (cytosol)
   Genes: WP_010238382.1

4. 3-hydroxyacyl-CoA dehydratase (3-hydroxyhexanoyl-CoA), EC 4.2.1.74
   (S)-3-Hydroxyhexanoyl-CoA <=> H2O + Trans-Hex-2-enoyl-CoA  (cytosol)
   Genes: WP_010237090.1

5. Acyl-CoA dehydrogenase (octanoyl-CoA), EC 1.3.99.3
   Flavin adenine dinucleotide oxidized + Octanoyl-CoA (n-C8:0CoA) <=> Flavin adenine dinucleotide reduced + Trans-Oct-2-enoyl-CoA  (cytosol)
   Genes: WP_010238382.1

6. 3-hydroxyacyl-CoA dehydratase (3-hydroxyoctanoyl-CoA), EC 4.2.1.74
   (S)-3-Hydroxyoctanoyl-CoA <=> H2O + Trans-Oct-2-enoyl-CoA  (cytosol)
   Genes: WP_010237090.1

7. Acyl-CoA dehydrogenase (decanoyl-CoA), EC 1.3.99.3
   Decanoyl-CoA (n-C10:0CoA) + Flavin adenine dinucleotide oxidized <=> Trans-Dec-2-enoyl-CoA + Flavin adenine dinucleotide reduced  (cytosol)
   Genes: WP_010238382.1

8. 3-hydroxyacyl-CoA dehydratase (3-hydroxydecanoyl-CoA), EC 4.2.1.74
   (S)-3-Hydroxydecanoyl-CoA <=> Trans-Dec-2-enoyl-CoA + H2O  (cytosol)
   Genes: WP_010237090.1

9. Acyl-CoA dehydrogenase (dodecanoyl-CoA), EC 1.3.99.3
   Dodecanoyl-CoA (n-C12:0CoA) + Flavin adenine dinucleotide oxidized => Trans-Dodec-2-enoyl-CoA + Flavin adenine dinucleotide reduced  (cytosol)
   Genes: WP_010238382.1

10. 3-hydroxyacyl-CoA dehydratase (3-hydroxydodecanoyl-CoA), EC 4.2.1.74
   (S)-3-Hydroxydodecanoyl-CoA <=> Trans-Dodec-2-enoyl-CoA + H2O  (cytosol)
   Genes: WP_010237090.1

11. Acyl-CoA dehydrogenase (tetradecanoyl-CoA), EC 1.3.99.3
   Flavin adenine dinucleotide oxidized + Tetradecanoyl-CoA (n-C14:0CoA) <=> Flavin adenine dinucleotide reduced + Trans-Tetradec-2-enoyl-CoA  (cytosol)
   Genes: WP_010238382.1

12. 3-cis-2-trans-enoyl-CoA isomerase, EC 5.3.3.8
   Tetradecenoyl-CoA (n-C14:1CoA) <=> Trans-Tetradec-2-enoyl-CoA  (cytosol)
   Genes: WP_010237090.1 or WP_010240354.1

13. 3-hydroxyacyl-CoA dehydratase (3-hydroxytetradecanoyl-CoA), EC 4.2.1.74
   (S)-3-Hydroxytetradecanoyl-CoA <=> H2O + Trans-Tetradec-2-enoyl-CoA  (cytosol)
   Genes: WP_010237090.1

14. Acyl-CoA dehydrogenase (octadecanoyl-CoA)
   Flavin adenine dinucleotide oxidized + Stearoyl-CoA (n-C18:0CoA) <=> Flavin adenine dinucleotide reduced + Trans-Octadec-2-enoyl-CoA  (cytosol)
   Genes: WP_010238382.1

15. 3-cis-2-trans-enoyl-CoA isomerase, EC 5.3.3.8
   Octadecenoyl-CoA (n-C18:1CoA) <=> Trans-Octadec-2-enoyl-CoA  (cytosol)
   Genes: WP_010237090.1 or WP_010240354.1

16. 3-hydroxyacyl-CoA dehydratase (3-hydroxyoctadecanoyl-CoA), EC 4.2.1.134
   (S)-3-Hydroxyoctadecanoyl-CoA <=> H2O + Trans-Octadec-2-enoyl-CoA  (cytosol)
   Genes: WP_010237090.1

17. 3-cis-2-trans-enoyl-CoA isomerase, EC 5.3.3.8
   Hexadecenoyl-CoA (n-C16:1CoA) <=> Trans-Hexadec-2-enoyl-CoA  (cytosol)
   Genes: WP_010237090.1 or WP_010240354.1

18. Acyl-CoA dehydrogenase (hexadecanoyl-CoA), EC 1.3.99.3
   Flavin adenine dinucleotide oxidized + Palmitoyl-CoA (n-C16:0CoA) <=> Flavin adenine dinucleotide reduced + Trans-Hexadec-2-enoyl-CoA  (cytosol)
   Genes: WP_010238382.1

19. 3-hydroxyacyl-CoA dehydratase (3-hydroxyhexadecanoyl-CoA), EC 4.2.1.74
   (S)-3-Hydroxyhexadecanoyl-CoA <=> H2O + Trans-Hexadec-2-enoyl-CoA  (cytosol)
   Genes: WP_010237090.1

20. Acetyl-CoA C-acetyltransferase, EC 2.3.1.9
   2 Acetyl-CoA <=> Acetoacetyl-CoA + Coenzyme A  (cytosol)
   Genes: WP_010235855.1

21. 3-hydroxyacyl-CoA dehydrogenase (acetoacetyl-CoA), EC 1.1.1.35
   Acetoacetyl-CoA + H+ + Nicotinamide adenine dinucleotide - reduced <=> (S)-3-Hydroxybutanoyl-CoA + Nicotinamide adenine dinucleotide  (cytosol)
   Genes: WP_010237079.1

22. 3-hydroxyacyl-CoA dehydrogenase (acetoacetyl-CoA), EC 1.1.1.35
   (S)-3-Hydroxybutanoyl-CoA + Nicotinamide adenine dinucleotide => Acetoacetyl-CoA + H+ + Nicotinamide adenine dinucleotide - reduced  (cytosol)
   Genes: WP_010240354.1

23. Acetyl-CoA C-acyltransferase (butanoyl-CoA) (r), EC 2.3.1.9
   Acetyl-CoA + Butanoyl-CoA <=> 3-Oxohexanoyl-CoA + Coenzyme A  (cytosol)
   Genes: WP_010235855.1

24. 3-hydroxyacyl-CoA dehydrogenase (3-oxohexanoyl-CoA), EC 1.1.1.35
   3-Oxohexanoyl-CoA + H+ + Nicotinamide adenine dinucleotide - reduced <=> (S)-3-Hydroxyhexanoyl-CoA + Nicotinamide adenine dinucleotide  (cytosol)
   Genes: WP_010237079.1

25. 3-hydroxyacyl-CoA dehydrogenase (3-oxohexanoyl-CoA), EC 1.1.1.35
   (S)-3-Hydroxyhexanoyl-CoA + Nicotinamide adenine dinucleotide => 3-Oxohexanoyl-CoA + H+ + Nicotinamide adenine dinucleotide - reduced  (cytosol)
   Genes: WP_010240354.1

26. Acetyl-CoA C-acyltransferase (tetradecanoyl-CoA) (r), EC 2.3.1.9
   Acetyl-CoA + Tetradecanoyl-CoA (n-C14:0CoA) <=> 3-Oxohexadecanoyl-CoA + Coenzyme A  (cytosol)

27. 3-hydroxyacyl-CoA dehydrogenase (3-oxohexadecanoyl-CoA), EC 1.1.1.35
   3-Oxohexadecanoyl-CoA + H+ + Nicotinamide adenine dinucleotide - reduced <=> (S)-3-Hydroxyhexadecanoyl-CoA + Nicotinamide adenine dinucleotide  (cytosol)
   Genes: WP_010237079.1

28. 3-hydroxyacyl-CoA dehydrogenase (3-oxohexadecanoyl-CoA), EC 1.1.1.35
   (S)-3-Hydroxyhexadecanoyl-CoA + Nicotinamide adenine dinucleotide => 3-Oxohexadecanoyl-CoA + H+ + Nicotinamide adenine dinucleotide - reduced  (cytosol)
   Genes: WP_010240354.1

29. Acetyl-CoA acyltransferase (hexadecanoyl-CoA), (r)
   3-Oxooctadecanoyl-CoA + Coenzyme A <=> Acetyl-CoA + Palmitoyl-CoA (n-C16:0CoA)  (cytosol)

30. Acetyl-CoA carboxylase, EC 6.4.1.2
   Acetyl-CoA + ATP + Bicarbonate => ADP + H+ + Malonyl-CoA + Phosphate  (cytosol)

31. Malonyl-CoA-ACP transacylase, EC 2.3.1.86
   Acyl carrier protein + Malonyl-CoA <=> Coenzyme A + Malonyl-[acyl-carrier protein]  (cytosol)
   Genes: WP_010232946.1 and WP_010238738.1

32. Beta-ketoacyl-ACP synthase, EC 2.3.1.86
   Acetyl-ACP + H+ + Malonyl-[acyl-carrier protein] => Acyl carrier protein + Acetoacetyl-ACP + CO2  (cytosol)
   Genes: WP_010232944.1

33. Acetyl-CoA ACP transacylase, EC 2.3.1.86
   Acyl carrier protein + Acetyl-CoA <=> Acetyl-ACP + Coenzyme A  (cytosol)
   Genes: WP_010232948.1 and WP_010238738.1

34. Beta-ketoacyl-ACP synthase (2), EC 2.3.1.180
   Acetyl-CoA + H+ + Malonyl-[acyl-carrier protein] => Acetoacetyl-ACP + CO2 + Coenzyme A  (cytosol)
   Genes: WP_010232948.1

35. 3-hydroxyacyl-CoA dehydrogenase (3-oxooctanoyl-CoA), EC 1.1.1.35
   3-Oxooctanoyl-CoA + H+ + Nicotinamide adenine dinucleotide - reduced <=> (S)-3-Hydroxyoctanoyl-CoA + Nicotinamide adenine dinucleotide  (cytosol)
   Genes: WP_010237079.1

36. 3-hydroxyacyl-CoA dehydrogenase (3-oxooctanoyl-CoA), EC 1.1.1.35
   (S)-3-Hydroxyoctanoyl-CoA + Nicotinamide adenine dinucleotide => 3-Oxooctanoyl-CoA + H+ + Nicotinamide adenine dinucleotide - reduced  (cytosol)
   Genes: WP_010240354.1

37. 3-hydroxyacyl-CoA dehydrogenase (3-oxodecanoyl-CoA), EC 1.1.1.35
   3-Oxodecanoyl-CoA + H+ + Nicotinamide adenine dinucleotide - reduced <=> (S)-3-Hydroxydecanoyl-CoA + Nicotinamide adenine dinucleotide  (cytosol)
   Genes: WP_010237079.1

38. 3-hydroxyacyl-CoA dehydrogenase (3-oxodecanoyl-CoA), EC 1.1.1.35
   (S)-3-Hydroxydecanoyl-CoA + Nicotinamide adenine dinucleotide => 3-Oxodecanoyl-CoA + H+ + Nicotinamide adenine dinucleotide - reduced  (cytosol)
   Genes: WP_010240354.1

39. 3-hydroxyacyl-CoA dehydrogenase (3-oxododecanoyl-CoA), EC 1.1.1.35
   3-Oxododecanoyl-CoA + H+ + Nicotinamide adenine dinucleotide - reduced <=> (S)-3-Hydroxydodecanoyl-CoA + Nicotinamide adenine dinucleotide  (cytosol)
   Genes: WP_010237079.1

40. 3-hydroxyacyl-CoA dehydrogenase (3-oxododecanoyl-CoA), EC 1.1.1.35
   (S)-3-Hydroxydodecanoyl-CoA + Nicotinamide adenine dinucleotide => 3-Oxododecanoyl-CoA + H+ + Nicotinamide adenine dinucleotide - reduced  (cytosol)
   Genes: WP_010240354.1

41. 3-hydroxyacyl-CoA dehydrogenase (3-oxotetradecanoyl-CoA), EC 1.1.1.35
   3-Oxotetradecanoyl-CoA + H+ + Nicotinamide adenine dinucleotide - reduced <=> (S)-3-Hydroxytetradecanoyl-CoA + Nicotinamide adenine dinucleotide  (cytosol)
   Genes: WP_010237079.1

42. 3-hydroxyacyl-CoA dehydrogenase (3-oxotetradecanoyl-CoA), EC 1.1.1.35
   (S)-3-Hydroxytetradecanoyl-CoA + Nicotinamide adenine dinucleotide => 3-Oxotetradecanoyl-CoA + H+ + Nicotinamide adenine dinucleotide - reduced  (cytosol)
   Genes: WP_010240354.1

43. 3-hydroxyacyl-CoA dehydrogenase (3-oxooctadecanoyl-CoA), peroxisomal, EC 1.1.1.35
   3-Oxooctadecanoyl-CoA + H+ + Nicotinamide adenine dinucleotide - reduced <=> (S)-3-Hydroxyoctadecanoyl-CoA + Nicotinamide adenine dinucleotide  (cytosol)
   Genes: WP_010237079.1

44. 3-hydroxyacyl-CoA dehydrogenase (3-oxooctadecanoyl-CoA), EC 1.1.1.35
   (S)-3-Hydroxyoctadecanoyl-CoA + Nicotinamide adenine dinucleotide => 3-Oxooctadecanoyl-CoA + H+ + Nicotinamide adenine dinucleotide - reduced  (cytosol)
   Genes: WP_010240354.1

Subsystem: Membrane Lipid Metabolism